Organism: Cicer arietinum
Source: PlantRegMap
Method: promoter motif matches that lie in conserved elements or pass the FunTFBS conservation filter

Targets with a functional binding site (FunTFBS) (5):
LOC101507893, LOC101494063, LOC101500521, LOC101488235, LOC105851219

Targets with a motif in a conserved element (52):
1433, LOC101491027, LOC101491422, LOC101491603, LOC101493853, LOC101495183, LOC101495299, LOC101495539, LOC101495744, LOC101496745, LOC101497123, LOC101498431, LOC101499328, LOC101500924, LOC101501292, LOC101501738, LOC101501930, LOC101502197, LOC101503062, LOC101503383, LOC101503605, LOC101504360, LOC101505253, LOC101505372, LOC101505651,
LOC101505862, LOC101506042, LOC101506900, LOC101507340, LOC101508745, LOC101508820, LOC101509317, LOC101509476, LOC101509608, LOC101509706, LOC101511116, LOC101511912, LOC101513562, LOC101514199, LOC101515621, LOC105851482, LOC105851588, LOC105852109, LOC105852124, LOC105852478, LOC105852677, LOC105852697, psbF, psbJ, psbL,
TRNAP-AGG, trnH-GUG

Regulon: LOC101496905 targets
Product: protein SENSITIVE TO PROTON RHIZOTOXICITY 2
